Organism: Aspergillus ruber CBS 135680. Proteins placed by automatic annotation (unreviewed entries).

Member: 2-(3-amino-3-carboxypropyl)histidine synthase (EC 2.5.1.108). Genes: EURHEDRAFT_450334 (A0A017SL71)
  L-histidyl-[translation elongation factor 2] + S-adenosyl-L-methionine = 2-[(3S)-amino-3-carboxypropyl]-L-histidyl-[translation elongation factor 2] + S-methyl-5'-thioadenosine + H(+) [RHEA:36783]
Member: diphthine methyl ester synthase (EC 2.1.1.314). Genes: EURHEDRAFT_408364 (A0A017SQN9)
  2-[(3S)-amino-3-carboxypropyl]-L-histidyl-[translation elongation factor 2] + 4 S-adenosyl-L-methionine = diphthine methyl ester-[translation elongation factor 2] + 4 S-adenosyl-L-homocysteine + 3 H(+) [RHEA:42652]
Member. Genes: EURHEDRAFT_512000 (A0A017SSR9)
  [3Fe-4S](1+)-[protein] + Fe(2+)-[Dph3] = [3Fe-4S](0)-[protein] + Fe(3+)-[Dph3] [RHEA:71235]
  2 [3Fe-4S](0)-[protein] + 2 Fe(2+)-[Dph3] + NADH = 2 [4Fe-4S](1+)-[protein] + 2 [Dph3] + NAD(+) + H(+) [RHEA:71239]
Other members. Genes: EURHEDRAFT_380343 (A0A017S6K0), EURHEDRAFT_407630 (A0A017SRR4)

Pathway: peptidyl-diphthamide biosynthesis (protein modification) in Aspergillus ruber CBS 135680.
